Pathway: DNA replication - Vespa velutina (Asian hornet)
KEGG pathway vve03030
Organism: Vespa velutina (Asian hornet) (Eukaryotes > Animals > Insects > Hymenoptera)
Projected from a reference pathway through KEGG orthologs, so not all of it need apply to this organism.
Class: Genetic Information Processing > Replication and repair

A complex network of interacting proteins and enzymes is required for DNA replication. Generally, DNA replication follows a multistep enzymatic pathway. At the DNA replication fork, a DNA helicase (DnaB or MCM complex) precedes the DNA synthetic machinery and unwinds the duplex parental DNA in cooperation with the SSB or RPA. On the leading strand, replication occurs continuously in a 5 to 3 direction, whereas on the lagging strand, DNA replication occurs discontinuously by synthesis and joining of short Okazaki fragments. In prokaryotes, the leading strand replication apparatus consists of a DNA polymerase (pol III core), a sliding clamp (beta), and a clamp loader (gamma delta complex). The DNA primase (DnaG) is needed to form RNA primers. Normally, during replication of the lagging-strand DNA template, an RNA primer is removed either by an RNase H or by the 5 to 3 exonuclease activity of DNA pol I, and the DNA ligase joins the Okazaki fragments. In eukaryotes, three DNA polymerases (alpha, delta, and epsilon) have been identified. DNA primase forms a permanent complex with DNA polymerase alpha. PCNA and RFC function as a clamp and a clamp loader. FEN 1 and RNase H1 remove the RNA from the Okazaki fragments and DNA ligase I joins the DNA.

## Genes
  mtSSB (124955651): single-stranded DNA-binding protein, mitochondrial [K03111]
  rnh1 (124948920): ribonuclease H1 [K03469; EC 3.1.26.4]
  RpA-70 (124953278): replication protein A 70 kDa DNA-binding subunit [K07466]
  PCNA (124953775): proliferating cell nuclear antigen [K04802]
  Dna2 (124956865): DNA replication ATP-dependent helicase/nuclease DNA2 isoform X1 [K10742; EC 5.6.2.3, 3.1.-.-]
  Fen1 (124956031): flap endonuclease 1 [K04799; EC 3.1.-.-]
  DNAlig1 (124950302): DNA ligase 1 isoform X1 [K10747; EC 6.5.1.1, 6.5.1.6, 6.5.1.7]
  124946669: DNA polymerase alpha catalytic subunit-like isoform X1 [K02320; EC 2.7.7.7]
  DNApol-alpha180 (124949571): DNA polymerase alpha catalytic subunit [K02320; EC 2.7.7.7]
  DNApol-alpha73 (124951246): DNA polymerase alpha subunit B isoform X1 [K02321]
  124951779: DNA primase small subunit-like isoform X1 [K02684; EC 2.7.7.102]
  DNApol-alpha50 (124951914): DNA primase small subunit isoform X1 [K02684; EC 2.7.7.102]
  124951230: DNA primase large subunit-like isoform X1 [K02685]
  124953923: DNA primase large subunit-like [K02685]
  124950338: DNA primase large subunit-like [K02685]
  DNApol-delta (124956317): DNA polymerase delta catalytic subunit isoform X1 [K02327; EC 2.7.7.7]
  124949955: DNA polymerase delta subunit 2-like isoform X1 [K02328]
  124950704: DNA polymerase delta subunit 2-like [K02328]
  124954380: DNA polymerase delta subunit 3-like [K03504]
  DNApol-epsilon255 (124949088): DNA polymerase epsilon catalytic subunit 1 isoform X1 [K02324; EC 2.7.7.7]
  DNApol-epsilon58 (124949449): DNA polymerase epsilon subunit 2 isoform X1 [K02325; EC 2.7.7.7]
  Chrac-14 (124948423): DNA polymerase epsilon subunit 3 [K02326; EC 2.7.7.7]
  PolE4 (124950313): DNA polymerase epsilon subunit 4 [K03506; EC 2.7.7.7]
  Mcm2 (124953126): DNA replication licensing factor Mcm2 [K02540; EC 5.6.2.3]
  Mcm3 (124948263): DNA replication licensing factor Mcm3 [K02541; EC 5.6.2.3]
  dpa (124954519): DNA replication licensing factor MCM4 [K02212; EC 5.6.2.3]
  Mcm5 (124950449): DNA replication licensing factor Mcm5 [K02209; EC 5.6.2.3]
  Mcm6 (124953506): DNA replication licensing factor Mcm6 [K02542; EC 5.6.2.3]
  Mcm7 (124948816): DNA replication licensing factor Mcm7 [K02210; EC 5.6.2.3]
  124952358: replication protein A 32 kDa subunit-like [K10739]
  124948322: replication protein A 32 kDa subunit-like [K10739]
  124949183: uncharacterized protein LOC124949183 [K10740]
  Gnf1 (124957356): replication factor C subunit 1 [K10754]
  RfC4 (124952825): replication factor C subunit 2 [K10755]
  124954003: replication factor C subunit 4 [K10755]
  RfC38 (124950096): replication factor C subunit 3 [K10756]
  RfC3 (124950437): replication factor C subunit 5 [K10756]
  124948192: ribonuclease H2 subunit A [K10743; EC 3.1.26.4]
  124948819: ribonuclease H2 subunit B [K10744]
  124956770: ribonuclease H2 subunit C isoform X1 [K10745]
